# DNA damage response > nucleotide excision repair (NER) > multi-functional TFIIh complex > CAK kinase module > cyclin subunit

Organism: Chlamydomonas reinhardtii
Source: MapMan bin assignment (PLAZA 5.0)

Genes assigned to this bin (1):
- CHLRE_14g632783v5 (uncharacterized protein)

Identifier: 14.6.3.1.2
Parent bin: DNA damage response > nucleotide excision repair (NER) > multi-functional TFIIh complex > CAK kinase module
